Solute transport > carrier-mediated transport > MFS superfamily > DHA-1 family
Dioscorea dumetorum, MapMan bin assignment (PLAZA 5.0)

Identifier: 24.2.2.2
Parent bin: Solute transport > carrier-mediated transport > MFS superfamily
Child terms with annotated genes: Solute transport > carrier-mediated transport > MFS superfamily > DHA-1 family > metal chelator transporter (ZIF/TOM) (1); Solute transport > carrier-mediated transport > MFS superfamily > DHA-1 family > metal chelator transporter (TCR) (3); Solute transport > carrier-mediated transport > MFS superfamily > DHA-1 family > phosphate transporter (PHT5) (5)

Solute transport > carrier-mediated transport > MFS superfamily > DHA-1 family > metal chelator transporter (ZIF/TOM) (1):
- DDU274G0254

Solute transport > carrier-mediated transport > MFS superfamily > DHA-1 family > metal chelator transporter (TCR) (3):
DDU407G0049 DDU739G0567 DDU739G0088

Solute transport > carrier-mediated transport > MFS superfamily > DHA-1 family > phosphate transporter (PHT5) (5):
- DDU205G0009
- DDU273G0124
- DDU367G0004
- DDU469G0297
- DDU681G0245
